Organism: Lotus japonicus
Source: MapMan bin assignment (PLAZA 5.0)

Genes assigned to this bin (1):
- Lj5g0022297

MapMan bin: Nucleotide metabolism > purines > ribonucleotide (RN) anabolism > glycinamide RN synthetase (GARS)
Identifier: 6.1.1.2
Parent bin: Nucleotide metabolism > purines > ribonucleotide (RN) anabolism
